# Photosynthesis > photophosphorylation > photosystem II > PS-II complex > component PsbTn

Organism: Zea mays
Source: MapMan bin assignment (MapMan store resource 537)

Genes assigned to this bin (1):
- LOC100276652 (uncharacterized LOC100276652)

Identifier: 1.1.1.2.10
Parent bin: Photosynthesis > photophosphorylation > photosystem II > PS-II complex
